One subsystem of Path2Models BMID000000142021, a genome-scale metabolic model of Pyrobaculum oguniense (strain DSM 13380 / JCM 10595 / TE7): 2 reactions and 3 genes.
The model assigns no subsystems; reactions are grouped by the KEGG pathway of their KEGG reaction, so a group may be only a fragment of its pathway. Arrows are two-way because the pipeline did not curate directions.

reaction | equation | compartment | EC | gene rule | PMID
Pyridoxal 5-phosphate synthase | H(+) + pyridoxal 5'-phosphate + 3 H2O + L-glutamate + phosphate <-> D-ribulose 5-phosphate(2-) + L-glutamine zwitterion + D-glyceraldehyde 3-phosphate | intracellular | 4.3.3.6 | Pogu_2237 or Pogu_2236 | -
O-Phospho-4-hydroxy-L-threonine phospho-lyase (adding water) | H2O + 4-(phosphonooxy)-L-threonine <-> 4-hydroxy-L-threonine + phosphate | intracellular | 4.2.3.1 | Pogu_1394 | -

Genes: Pogu_2237, Pogu_2236, Pogu_1394

Subsystem: Vitamin B6 metabolism